Organism: Sphingobium lactosutens DS20. Proteins placed by automatic annotation (unreviewed entries).

Sub-pathway: heme O from protoheme
Step 1 of 1: heme o synthase (EC 2.5.1.141). Genes: ctaB (RLDS_14685, T0HCV1)
  heme b + (2E,6E)-farnesyl diphosphate + H2O = Fe(II)-heme o + diphosphate [RHEA:28070]

Pathway: heme O biosynthesis (porphyrin-containing compound metabolism) in Sphingobium lactosutens DS20.
